Organism: Arabidopsis thaliana. PlantSEED functional roles with their genes and reactions.

NAD-dependent malic enzyme (EC 1.1.1.38) [mitochondria]
  genes: NAD-ME1 (AT2G13560), NAD-ME2 (AT4G00570)
  NAD + L-Malate <=> NADH + CO2 + Pyruvate
  references: PMID 18223148, PMID 20133948, PMID 20528775, PMID 22487558, PMID 18223148, PMID 20133948, PMID 20528775, PMID 22487558
  localisation of AT2G13560: SUBA: MS multiple data mito; PPDB:targetP and curated mito; Predotar and WolfPsort: mito; No signal peptide
  localisation of AT4G00570: SUBA: MS multiple data mito; PPDB: targetP and curated mito; Predotar mito; WolfPsort:  mito: 7.5, chlo_mito: 7, chlo: 5.5. No signal peptide
  localisation of AT2G13560: SUBA: MS mito multiple results; PPDB: curated and targetP mito; Predotar: mito and elsewhere; WolfPsort:  mito: 8, chlo: 6; No signal peptide. (PMID:20528775 )
  localisation of AT4G00570: SUBA: MS mito multiple results; PPDB: curated and targetP mito; Predotar: mito and elsewhere; WolfPsort: mito: 7.5, chlo_mito: 7, chlo: 5.5 (PMID:20528775 )
Pyruvate kinase (EC 2.7.1.40) [cytosol, plastid]
  genes: AT3G55650, PKP-BETA1 (AT5G52920), AT4G26390, PKp3 (AT1G32440), AT2G36580, AT5G56350, AT5G08570, AT3G04050, PKP-ALPHA (AT3G22960), AT3G55810, AT3G52990, AT5G63680, AT3G25960
  ATP + Pyruvate <=> ADP + Phosphoenolpyruvate + H+
  references: PMID 17892448, PMID 19755540, PMID 17892448, PMID 16049677, PMID 17892448, PMID 17965177, PMID 16049677, PMID 16049677, https://doi.org/10.1104/pp.107.108340
  localisation of AT2G36580: SUBA: uncertain; PPDB: targetP predicted cytosol; Predotar: elsewhere; WolfPsort: cyto: 10, chlo: 3. No signal peptide
  localisation of AT3G04050: PPDB: targetP cytosol; Predotar: elsewhere and plastid; WolfPsort: chlo: 5.5, cyto: 4, chlo_mito: 3.5, nucl: 3; No signal peptide
  localisation of AT3G52990: SUBA: MS 2 results plasma membrane but no intra membrane sections by TMHMM result; PPDB: not plastid supported in house experiments; Predotar: elsewhere; WolfPsort: cyto: 7, chlo: 5, pero: 1; No signal peptide
  localisation of AT3G55650: PPDB: curated and targetP cytosol; Predotar: plastid and elsewhere; WolfPsort: cyto: 6, nucl: 4, chlo: 3.5, chlo_mito: 2.5; No signal peptide. Lit: Enzyme in cytosol but associated with outer mito membrane,[PMID:12953116] (PMID:12953116)
Phosphoenolpyruvate carboxylase (EC 4.1.1.31) [cytosol]
  genes: PPC3 (AT3G14940), PPC4 (AT1G68750), PPC1 (AT1G53310), PPC2 (AT2G42600)
  Phosphoenolpyruvate + H2CO3 => Phosphate + Oxaloacetate
  references: PMID 12805623, PMID 16283377, PMID 17894783, PMID 19605358, PMID 20836890, PMID 12805623, PMID 16283377, PMID 17894783, PMID 20836890, PMID 12805623, PMID 16283377, PMID 19228119, PMID 20836890, PMID 12805623, PMID 16283377, PMID 20836890
  localisation of AT1G53310: SUBA: MS mainly plasma membrane, but it has not intra membrane structure; PPDB: targetP cytosol; Predotar and WolfPsort: cytosol; No signal peptide
  localisation of AT1G68750: PPDB: targetP cytosol; Predotar: cytosol; WolfPsort: nucl: 7, cyto: 5, chlo: 1; No signal peptide
  localisation of AT2G42600: SUBA: MS mainly plasma membrane, but it has not intra membrane structure; PPDB: targetP cytosol, not plastid according to in house experiments; Predotar and WolfPsort: cytosol; No signal peptide
  localisation of AT3G14940: SUBA: MS one result vacuole; PPDB: targetP cytosol; Predotar and WolfPsort: cytosol; No signal peptide.
Phosphoenolpyruvate carboxykinase [ATP] (EC 4.1.1.49) [nucleus, cytosol]
  genes: PCK1 (AT4G37870), PCK2 (AT5G65690)
  ATP + Oxaloacetate <=> ADP + CO2 + Phosphoenolpyruvate
  references: PMID 17283014, PMID 22007864, PMID 17283014
  localisation of AT5G65690: PPDB: targetP cytosol; Predotar: elsewhere; WolfPsort: nucl: 5, cyto: 3, cysk: 3, chlo: 1, plas: 1; No signal peptide
  localisation of AT4G37870: SUBA: GFP: cytosol and nucleous; PPDB: curated nucleous [PMID:15496452], targetP cytosol; Predotar: elsewhere; WolfPsort: chlo: 6, nucl: 3, cyto: 2, plas: 1, pero: 1; No signal peptide
Enolase (EC 4.2.1.11) [cytosol, nucleus, plastid]
  genes: ENOC (AT2G29560), LOS2 (AT2G36530), ENO1 (AT1G74030)
  2-Phospho-D-glycerate <=> H2O + Phosphoenolpyruvate
  references: PMID 19223001, PMID 12032082, PMID 1841726, PMID 19223001, PMID 19223001
  localisation of AT2G36530: SUBA: GFP: cytosol and nucleous, MS: plasma membrane and vacuole; Predotar: elsewhere and mito; WolfPsort: cyto: 6.5, chlo: 4, cyto_nucl: 4, E.R.: 2; No signal peptide. Has intra membrane section TMHMM result, hence it could be attached to plasma membrane and active in the cytosol region; Lit: Enzyme in cytosol but associated with outer mito membrane, determined by GFP [PMID:12953116] (PMID:12032082 )
  localisation of AT1G74030: SUBA: GFP: cytosol, nucleous and plastid. MS majority plastid. PPDB: curated and targetP plastid; Predotar: elsewhere, mito and plastid; WolfPsort: chlo: 6.5, chlo_mito: 4.5, cyto: 3, pero: 2, mito: 1.5; No signal peptide (PMID:19223001)
  localisation of AT2G29560: SUBA: GFP cytosol and nucleous; PPDB: curated and targetP cytosol; Predotar: elsewhere; WolfPsort:  cyto: 8, nucl: 3, chlo: 2; No signal peptide (PMID:20002588)
  localisation of AT1G74030: SUBA: GFP: cytosol, nucleous and plastid. MS majority plastid. PPDB: curated and targetP plastid; Predotar: elsewhere, mito and plastid; WolfPsort: chlo: 6.5, chlo_mito: 4.5, cyto: 3, pero: 2, mito: 1.5; No signal peptide (PMID:19223001)
Pyruvate,phosphate dikinase (EC 2.7.9.1) [plastid]
  genes: PPDK (AT4G15530)
  ATP + Phosphate + Pyruvate <=> PPi + AMP + Phosphoenolpyruvate + H+
  references: PMID 16915520, PMID 17996018, PMID 20202167, PMID 21414960, PMID 21883547
  localisation of AT4G15530: SUBA: GFP and MS plastid; PPDB: stroma proteome and in house experiments; targetP cytosol; Predotar: elsewhere; WolfPsort: cyto: 7, chlo: 3, pero: 2, mito: 1; No signal peptide. Lit: plastidial and cytosolic [PMID:16915520] (PMID:16915520)
  localisation of AT4G15530: SUBA: GFP and MS data plastid; PPDB: in house experiments plastid. TargetP cytoplasm. Chloroplast and cytosolic [PMID:16915520]
  localisation of AT4G15530: SUBA: GFP and MS plastid; PPDB: stroma proteome and in house experiments; targetP cytosol; Predotar: elsewhere; WolfPsort: cyto: 7, chlo: 3, pero: 2, mito: 1; No signal peptide. Lit: plastidial and cytosolic [PMID:16915520] (PMID:16915520)
  localisation of AT4G15530: SUBA: GFP and MS data plastid; PPDB: in house experiments plastid. TargetP cytoplasm. Chloroplast and cytosolic [PMID:16915520]
NADP-dependent malic enzyme (EC 1.1.1.40) [cytosol, plastid]
  genes: NADP-ME1 (AT2G19900), NADP-ME2 (AT5G11670), NADP-ME3 (AT5G25880), NADP-ME4 (AT1G79750)
  NADP + L-Malate <=> NADPH + CO2 + Pyruvate
  references: PMID 16113210, PMID 16113210, PMID 19725876, PMID 22497207, PMID 23242919, PMID 16113210, PMID 19725876, PMID 16113210
  localisation of AT2G19900: PPDB: targetP cytosol; Predotar: elsewhere; WolfPsort: cyto: 9, chlo: 5; No signal peptide;  Lit: cytosol [PMID:16113210] (PMID:16113210)
  localisation of AT5G11670:  SUBA: MS plasma membrane multiple results; PPDB: curated and targetP cytosol; Predotar and WolfPsort: cytosol; No signal peptide; Lit: cytosol [PMID:16113210] (PMID:16113210)
  localisation of AT5G25880:  PPDB: curated and targetP cytosol; Lit: cytosol;  Predotar and WolfPsort: cytosol; No signal peptide; [PMID:16113210] (PMID:16113210)
  localisation of AT1G79750: PPDB: targetP and curated plastid; Predotar: plastid, mito and elsewhere; WolfPsort: chlo: 11, nucl: 1, mito: 1; Has signal peptide. Lit: GFP plastid [PMID:16113210] (PMID:16113210)
Malate dehydrogenase (EC 1.1.1.37) [cytosol, peroxisome, mitochondria, plastid]
  genes: c-NAD-MDH1 (AT1G04410), PMDH2 (AT5G09660), c-NAD-MDH2 (AT5G43330), mMDH1 (AT1G53240), c-NAD-MDH3 (AT5G56720), mMDH2 (AT3G15020), MDH (AT3G47520), PMDH1 (AT2G22780)
  NAD + L-Malate <=> NADH + Oxaloacetate + H+
  references: PMID 20876337, PMID 17376163, PMID 9774405, PMID 20876337, PMID 18223148, PMID 20876337, PMID 9774405, PMID 20876337, PMID 20876337, PMID 18685043, PMID 21669645, PMID 22140244, PMID 9774405, PMID 17376163, PMID 18685043
  localisation of AT1G04410: SUBA: MS plasma membrane, plastid and vacuole; PPDB: curated and targetP cytosol; Predotar and WolfPsort of maize homolog: cytoplasm.
  localisation of AT5G43330:  SUBA: uncertain; PPDB: targetP cytoplasm; Predotar: elsewhere; WolfPsort: cyto: 7, chlo: 3.5, chlo_mito: 2.5, nucl: 1, plas: 1; No signal peptide
  localisation of AT5G56720: SUBA: MS one result plastid; PPDB: targetP cytosolic; Predotar: elsewhere; WolfPsort: cyto: 11, chlo: 1, pero: 1; No signal peptide. This enzyme has an intra membrane section according to TMHMM result. (PMID:24361574)
  localisation of AT1G53240: SUBA: MS mito, plasma membrane and plastid; PPDB: curated and targetP: mito; Predotar and WolfPsort: mito: has target peptide (PMID:20876337)
Glycerol-3-phosphate dehydrogenase [NAD+] (EC 1.1.1.8) [plastid, cytosol]
  genes: GPDHp (AT5G40610), GLY1 (AT2G40690), GPDHC1 (AT2G41540)
  NAD + Glycerol-3-phosphate <=> NADH + H+ + Glycerone-phosphate
  references: PMID 14729910, PMID 14507997, PMID 14729910, PMID 22645576, PMID 16415206, PMID 18599644
  localisation of AT2G41540: PPDB: curated cytosol; Predotar: elsewhere; WolfPsort: cyto: 4, E.R.: 3, cysk: 2, chlo: 1, nucl: 1, extr: 1, vacu: 1; No signal peptide (PMID:16415206)
  localisation of AT2G40690: SUBA: GFP and MS plastid; PPDB: curated location plastid; Predotar: elsewhere; Wolfpsort: chlo: 6, cyto: 5, mito: 1, plas: 1; No signal peptide
  localisation of AT5G40610: SUBA:GFP plastid; PPDB: targetP plastid; Predotar: mito and elsewhere; WolfPsort: plastid; No signal peptide (Yangdou Wei et al (2001)Plant Physiology and Biochemistry 39:841-848)
Fructose-bisphosphate aldolase class I (EC 4.1.2.13) [cytosol, plastid]
  genes: FBA6 (AT2G36460), FBA8 (AT3G52930), PDE345 (AT2G01140), FBA5 (AT4G26530), FBA2 (AT4G38970), FBA1 (AT2G21330), FBA7 (AT4G26520), FBA4 (AT5G03690)
  beta-D-Fructose 1,6-bisphosphate <=> Glycerone-phosphate + Glyceraldehyde3-phosphate
  Sedoheptulose 1,7-bisphosphate <=> Glycerone-phosphate + D-Erythrose4-phosphate
  references: PMID 21782461, PMID 8616263, PMID 11261572, PMID 10725559, PMID 22547063, PMID 22547063, PMID 8163192, PMID 22547063, PMID 8163192, PMID 11261572, PMID 8616263
  localisation of AT2G36460: SUBA: MS plasma membrane, plastid and cytosol; PPDB: targetP cytosol; curated cytosol [PMID:12953116]; Predotar: elsewhere; WolfPsort: cyto: 7, chlo: 2, pero: 2, vacu: 1.5, E.R._vacu: 1.5; No signal peptide. Lit: Enzyme in cytosol but associated with outer mito membrane, determined by GFP [PMID:12953116]
  localisation of AT3G52930: SUBA: MS plastid, vacuole and plasma membrane; PPDB: targetP predicted and curated: cytosol [PMID:12953116] ; Predotar: elsewhere; WoflPsort: cyto: 5, chlo: 3, E.R.: 3, mito: 2; No signal peptide;  Enzyme in cytosol but associated with outer mito membrane [PMID:12953116]
  localisation of AT4G26520: SUBA: No data: PPDB: targetP predicted cytoplasm; Predotar: elsewhere; WolfPsort: chlo: 5, cyto: 5, pero: 3; No signal peptide 
  localisation of AT4G26530: SUBA: MS mainly plastid; PPDB: targetP predicted cytosol; Predotar: elsewhere; WolfPsort:  cyto: 8, chlo: 3, pero: 3; No signal peptide
Triosephosphate isomerase (EC 5.3.1.1) [mitochondria, plastid, cytosol]
  genes: TPI (AT3G55440), TIM (AT2G21170)
  Glyceraldehyde3-phosphate <=> Glycerone-phosphate
  references: PMID 12881492, PMID 8165257, PMID 20097871
  localisation of AT3G55440: SUBA: MS plasma membrane, plastid and vacuole; but it has no intra membrane section; PPDB: not in plastid in house experiments; curated mito [PMID:14671022]; predotar: elsewhere; WolfPsort:  cyto: 5, chlo: 4, pero: 3, mito: 1; No signal peptide. Activity in mitochondria removed by protease
  localisation of AT2G21170: SUBA: GFP plastid and cytosol; MS: plastid, cytosol and mito; PPDB: curated plastid and mito; Predotar: mainly plastid; WolfPsort: chlo: 12.5, chlo_mito: 7.5; No signal peptide (PMID:20097871)
  localisation of AT3G55440: SUBA: MS plasma membrane, plastid and vacuole; but it has no intra membrane section; PPDB: not in plastid in house experiments; curated mito [PMID:14671022]; predotar: elsewhere; WolfPsort:  cyto: 5, chlo: 4, pero: 3, mito: 1; No signal peptide. Activity in mitochondria removed by protease
  localisation of AT2G21170: SUBA: GFP plastid and cytosol; MS: plastid, cytosol and mito; PPDB: curated plastid and mito; Predotar: mainly plastid; WolfPsort: chlo: 12.5, chlo_mito: 7.5; No signal peptide (PMID:20097871)
Non-phosphorylating glyceraldehyde-3-phosphate dehydrogenase (NADP) (EC 1.2.1.9) [cytosol]
  genes: ALDH11A3 (AT2G24270)
  H2O + NADP + Glyceraldehyde3-phosphate => NADPH + 2 H+ + 3-Phosphoglycerate
  localisation of AT2G24270: SUBA: MS 2 results plastid, one cytosol and one plasma membrae; PPDB: curated cytosol [PMID:16927206]; targetP cytosol; Predotar: elsewhere; WolfPsort: cyto: 8, cysk: 3, chlo: 2; No signal peptide (PMID:16927206)
Phosphoglycerate kinase (EC 2.7.2.3) [plastid, cytosol]
  genes: AT1G56190, PGK1 (AT3G12780), PGK (AT1G79550)
  ATP + 3-Phosphoglycerate <=> ADP + 1,3-Bisphospho-D-glycerate
  references: PMID 10520454, PMID 28951489
  localisation of AT1G79550: SUBA: MS nucleous, plastid, vacuole, 2 results each; PPDB: not plastid according to in house experiments; TargetP cytosol; Predotar: elsewhere; WolfPsort: cyto: 8, chlo: 4, pero: 2; No signal peptide
  localisation of AT3G12780: SUBA: GFP and MS cytosol and plastid; PPDB: proteomes, in house experiments and targetP plastid; Predotar and WolfPsort: plastid; Has signal peptide
  localisation of AT1G79550: SUBA: MS nucleous, plastid, vacuole, 2 results each; PPDB: not plastid according to in house experiments; TargetP cytosol; Predotar: elsewhere; WolfPsort: cyto: 8, chlo: 4, pero: 2; No signal peptide
  localisation of AT3G12780: SUBA: GFP and MS cytosol and plastid; PPDB: proteomes, in house experiments and targetP plastid; Predotar and WolfPsort: plastid; Has signal peptide
NAD-dependent glyceraldehyde-3-phosphate dehydrogenase (EC 1.2.1.12) [nucleus, cytosol, mitochondria, plastid]
  genes: GAPC2 (AT1G13440), GAPC1 (AT3G04120), GAPB (AT1G42970), GAPA-2 (AT1G12900), GAPCP-1 (AT1G79530), GAPA (AT3G26650), GAPCP-2 (AT1G16300)
  NAD + Phosphate + Glyceraldehyde3-phosphate <=> NADH + H+ + 1,3-Bisphospho-D-glycerate
  references: PMID 18298409, PMID 22589465, PMID 22607208, PMID 23504314, PMID 23569110, PMID 1398114, PMID 16289945, PMID 22589465, PMID 22607208, PMID 23504314, PMID 23569110, PMID 23749990, PMID 8278495, PMID 9037163, PMID 11442054, PMID 1398114, PMID 7630933, PMID 8029358, PMID 8278495, PMID 8290625, PMID 19675149, PMID 20107025, PMID 11442054, PMID 12428012, PMID 12504119, PMID 1398114, PMID 1916285, PMID 7630933, PMID 8029358, PMID 8139555, PMID 8278495, PMID 8290625, PMID 8932388, PMID 8972600, PMID 19675149
  localisation of AT3G04120: SUBA: GFP: cytosol, mito, nucleous, plasma membrane; MS: mito, plastid, plasma membrane, vacuole. It is not a mebrane protein TMHMM result. Predotar: elsewhere and mito; WolfPsort: cytosol; No signal peptide. Lit: nucleous GFP [PMID:23569110]; cytosol [PMID:18820081]; Activity by isolated mitochondria removed by protease
  localisation of AT1G13440: SUBA: GFP: cytosol, mitochondria, nucleous, peroxisome; MS cytosol, mitochondria, nucleous, peroxisome (1), plastid, plasma membrane; PPDB: nucleous proteome [PMID:1549645]; Predotar: elsewhere and mito; WolfPsort: cytosol; No signal peptide. Activity by isolated mitochondria removed by protease
  localisation of AT1G13440: SUBA: GFP: cytosol, mitochondria, nucleous, peroxisome; MS cytosol, mitochondria, nucleous, peroxisome (1), plastid, plasma membrane; PPDB: nucleous proteome [PMID:1549645]; Predotar: elsewhere and mito; WolfPsort: cytosol; No signal peptide. Activity by isolated mitochondria removed by protease
  localisation of AT1G12900: SUBA: MS multiple results plastid; PPDB: Proteomes and in house experiments plastid, targetP plastid; Predotar: elsewhere; WolfPsort: cyto: 10, chlo: 4; No signal peptide
NADPH-dependent glyceraldehyde-3-phosphate dehydrogenase (EC 1.2.1.13) [plastid]
  genes: GAPB (AT1G42970), GAPA-2 (AT1G12900), GAPA (AT3G26650)
  NADP + Phosphate + Glyceraldehyde3-phosphate <=> NADPH + H+ + 1,3-Bisphospho-D-glycerate
  references: PMID 11442054, PMID 1398114, PMID 7630933, PMID 8029358, PMID 8278495, PMID 8290625, PMID 11442054, PMID 12428012, PMID 12504119, PMID 1398114, PMID 1916285, PMID 7630933, PMID 8029358, PMID 8139555, PMID 8278495, PMID 8290625, PMID 8932388, PMID 8972600
  localisation of AT1G12900: SUBA: MS plastid multiple results; PPDB: proteomes, in house experiments and targetP predicted: plastid; Predotar: plastid; WolfPsort: chlo: 7, cyto: 5, nucl: 1; No signal peptide


  localisation of AT1G42970: SUBA: MS plastid multiple results; PPDB: proteomes, in house experiments and targetP predicted: plastid; Predotar: plastid and mito; WolfPsort: chlo: 9, chlo_mito: 7.5, mito: 4; No signal peptide


  localisation of AT3G26650: SUBA: MS plastid multiple results; PPDB: proteomes, in house experiments and targetP predicted: plastid; Predotar: plastid and elsewhere; WolfPsort: cyto: 10, chlo: 4; No signal peptide

  localisation of AT1G12900: SUBA: MS plastid multiple results; PPDB: proteomes, in house experiments and targetP predicted: plastid; Predotar: plastid; WolfPsort: chlo: 7, cyto: 5, nucl: 1; No signal peptide


Protein CP12, regulation of Calvin cycle via association/dissociation of PRK/CP12/GAPDH complex [plastid]
  genes: CP12-1 (AT2G47400), CP12-2 (AT3G62410), CP12-3 (AT1G76560)
  NADP + Phosphate + Glyceraldehyde3-phosphate <=> NADPH + H+ + 1,3-Bisphospho-D-glycerate
  ATP + D-Ribulose5-phosphate <=> ADP + H+ + D-Ribulose 1,5-bisphosphate
  references: PMID 16259044, PMID 19825612, PMID 20399532, PMID 22514274, PMID 16259044, PMID 17947231, PMID 19825612, PMID 20399532, PMID 22514274, PMID 20399532
  localisation of AT1G76560: SUBA: MS plastid (one result); PPDB: targetP chloroplast; Predotar: elsewhere and plastid; WolfPsort: plastid; No signal peptide (PMID:20399532)
  localisation of AT2G47400: SUBA: MS plastid multiple results; PPDB: proteome, in house experiments and targetP: plastid; Predotar:  plastid and elsewhere; WolfPsort: plastid; No signal peptide
  localisation of AT3G62410: SUBA: MS plastid multiple results; PPDB: proteome, in house experiments and targetP: plastid; Predotar: elsewhere and plastid; WolfPsort:chlo: 10, mito: 3; No signal peptide
  localisation of AT1G76560: SUBA: MS plastid (one result); PPDB: targetP chloroplast; Predotar: elsewhere and plastid; WolfPsort: plastid; No signal peptide (PMID:20399532)
2,3-bisphosphoglycerate-dependent phosphoglycerate mutase (EC 5.4.2.11) [plastid]
  genes: AT1G22170, PGM (AT1G78050)
  2-Phospho-D-glycerate <=> 3-Phosphoglycerate
  localisation of AT1G22170   : SUBA: GFP plastid; PPDB: targetP plastid; Predotar and WolfPsort plastid; Has signal peptide
  localisation of AT1G78050 : SUBA:GFP plastid; PPDB: targetP plastid; Predotar: mito and elsewhere; WolfPsort: mito: 6, cyto: 3, chlo: 2, nucl: 2 ; No signal peptide (PMID:21908688; PMID:15333754)
  localisation of AT1G22170   : SUBA: GFP plastid; PPDB: targetP plastid; Predotar and WolfPsort plastid; Has signal peptide
  localisation of AT1G78050 : SUBA:GFP plastid; PPDB: targetP plastid; Predotar: mito and elsewhere; WolfPsort: mito: 6, cyto: 3, chlo: 2, nucl: 2 ; No signal peptide (PMID:21908688; PMID:15333754)
2,3-bisphosphoglycerate-independent phosphoglycerate mutase (EC 5.4.2.12) [cytosol]
  genes: AT4G09520, AT3G30841, iPGAM1 (AT1G09780), iPGAM2 (AT3G08590)
  2-Phospho-D-glycerate <=> 3-Phosphoglycerate
  references: PMID 21813794, PMID 21813794
  localisation of AT3G30841: PPDB: targetP cytosol; Predotar: elsewhere; WolfPsort: cyto: 10, pero: 3; No signal peptide
  localisation of AT4G09520: PPDB: targetP cytosol; Predotar and WolfPsort: cytosol; No signal peptide
  localisation of AT3G08590:  (PMID:21813794)
  localisation of AT1G09780: SUBA: MS cytosol, plasma membrane and plastid; PPDB: curated cytosol [PMID:12953116] (outside mito) and targetP predicted idem; Predotar elsewhere; WolfPsort:  cyto: 9, chlo: 3, mito: 1; No signal peptide (PMID:12953116)
Hexokinase (EC 2.7.1.1) [mitochondria]
  genes: ATHXK4 (AT3G20040), HXK1 (AT4G29130), HXK2 (AT2G19860), HKL1 (AT1G50460)
  ATP + beta-D-Glucose <=> ADP + H+ + beta-D-Glucose 6-phosphate
  ATP + MANNOSE <=> ADP + H+ + D-mannose-6-phosphate
  ATP + alpha-D-Galactose <=> ADP + H+ + D-Galactose 1-phosphate
  ATP + alpha-D-Glucose <=> ADP + H+ + alpha-D-Glucose 6-phosphate
  ATP + beta-D-Fructose <=> ADP + H+ + beta-D-Fructose 6-phosphate
  references: PMID 12941966, PMID 17234224, PMID 17530285, PMID 10402427, PMID 11197321, PMID 11851922, PMID 12690200, PMID 12953122, PMID 12970477, PMID 16920781, PMID 17234224, PMID 17324236, PMID 17530285, PMID 18481082, PMID 19010999, PMID 11197321, PMID 11851922, PMID 12090625, PMID 16920781, PMID 17234224, PMID 18481082, PMID 9014361, PMID 12941966, PMID 17234224, PMID 18481082, PMID 22366209
  localisation of AT1G50460: SUBA: GFP and MS multiple data mito; PPDB:  targetP secreted; curated: intermembrane space/outer mitochondrial membrane GFP ; activity isolated mitochondria removed by protease [PMID:12953116]; Predotar: ER; WolfPsort: chlo: 12, cyto: 1; Has signal peptide (PMID:12953116)
  localisation of AT2G19860: SUBA: GFP and MS multiple data mito; PPDB:  targetP secreted;  Predotar: elsewhere; WolfPsort: chlo: 12, nucl: 1; Has signal peptide. Lit: GFP mito but activity removed by protease treatment of mitochondria [PMID:23257241]
  localisation of AT4G29130: SUBA: GFP mito; MS: mito and plastid, 2 results plasma membrane and vacuole; PPDB: curated mito [PMID:17530285]; Has three intramembrane sections; Predotar: elsewhere; WolfPsort: chlo: 12, nucl: 1; Has signal peptide (PMID:17530285)
  localisation of AT3G20040: SUBA: GFP and MS mitochondrion; PPDB: proteome curated mito; Predotar: ER; WolfPsort: chlo: 12, cyto: 1; No signal peptide 
Glucose-6-phosphate isomerase (EC 5.3.1.9) [cytosol, plastid]
  genes: AT5G42740, PGI1 (AT4G24620)
  beta-D-Glucose 6-phosphate <=> D-fructose-6-phosphate
  alpha-D-Glucose 6-phosphate <=> beta-D-Fructose 6-phosphate
  references: PMID 10806248, PMID 8293986, PMID 10806248, PMID 18599644
  localisation of AT5G42740: PPDB: targetP predicted cytosol; Not plastid supported by in house experiments; Predotar and WolfPsort: cytosol; No signal peptide.
  localisation of AT4G24620: SUBA: MS multiple results plastid; PPDB: proteomes, in house experiments and targetP predicted: plastid; Predotar: plastid; WolfPsort: chlo: 11, mito: 3; Has signal peptide. (PMID:10806248)
Glycerol-3-phosphate dehydrogenase (EC 1.1.5.3) [mitochondria]
  genes: SDP6 (AT3G10370)
  Glycerol-3-phosphate + Ubiquinone-8 => Glycerone-phosphate + Ubiquinol-8
  references: PMID 12586344, PMID 16415206, PMID 18599644
  localisation of AT3G10370: SUBA: MS mito multiple results; PPDB: curated mito [PMID:14671022]; Predotar: mito, elsewhere, ER; WolfPsort:  mito: 5, E.R.: 3, chlo: 2, cyto: 2, plas: 1; Has signal peptide
Pyrophosphate-dependent fructose 6-phosphate-1-kinase (EC 2.7.1.90) [cytosol, plastid]
  genes: AT1G76550, MEE51 (AT4G04040), AT1G20950, AT1G12000
  PPi + beta-D-Fructose 6-phosphate <=> Phosphate + H+ + beta-D-Fructose 1,6-bisphosphate
  references: PMID 17205343, PMID 19533038, PMID 19533038, PMID 17205343, PMID 19533038, PMID 19533038
  localisation of AT1G76550: SUBA: uncertain; PPDB: targetP cytosol; Predotar: elsewhere; WolfPsort: cyto: 11, vacu: 1.5, E.R._vacu: 1.5; No signal peptide
  localisation of AT1G12000: SUBA: uncertain; PPDB: targetP: plastid; Predotar: plastid and elsewhere; WolfPsort: chlo: 7, cyto: 6; No signal peptide
  localisation of AT1G20950: SUBA: uncertain; PPDB: not plastid in house experiments; targetP cytosol; Predotar: elsewhere; WolfPsort: cyto: 8, nucl: 5; No signal peptide
  localisation of AT4G04040: SUBA: uncertain; PPDB: targetP cytosol; Predotar: elsewhere; WolfPsort: nucl: 8, cyto: 2, cysk: 2, chlo: 1; No signal peptide (PMID:19533038)
Fructose-1,6-bisphosphatase, type I (EC 3.1.3.11) [plastid, cytosol]
  genes: AT5G64380, FBP (AT1G43670), HCEF1 (AT3G54050)
  H2O + beta-D-Fructose 1,6-bisphosphate <=> Phosphate + beta-D-Fructose 6-phosphate
  references: PMID 19220782, PMID 10998187, PMID 18811733, PMID 19220782, PMID 22297909, PMID 24178193, PMID 15448173, PMID 1651131, PMID 19220782
  localisation of AT1G43670: PPDB: not plastid supported by in house experiments, targetP cytosol; Predotar: elsewhere; WolfPsort: cyto: 5, chlo: 4, nucl: 2, plas: 2. No signal peptide
  localisation of AT1G43670: PPDB: not plastid supported by in house experiments, targetP cytosol; Predotar: elsewhere; WolfPsort: cyto: 5, chlo: 4, nucl: 2, plas: 2. No signal peptide
  localisation of AT3G54050: SUBA: MS plastid multiple results; PPDB: curated, in house experiments and targetP predicted plastid; Predotar and WolfPsort: plastid; Has signal peptide
  localisation of AT5G64380: SUBA: MS plastid (3 results); PPDB: plastid by proteomics and in house experiments, targetP mito; Predotar: elsewhere, plastid and mito; WolfPsort: chlo: 9.5, chlo_mito: 7, mito: 3.5; No signal peptide
6-phosphofructokinase (EC 2.7.1.11) [cytosol, plastid]
  genes: PFK2 (AT5G47810), PFK7 (AT5G56630), PFK1 (AT4G29220), PFK5 (AT2G22480), PFK3 (AT4G26270), PFK4 (AT5G61580), PFK6 (AT4G32840)
  ATP + beta-D-Fructose 6-phosphate <=> ADP + H+ + beta-D-Fructose 1,6-bisphosphate
  localisation of AT4G29220: SUBA: uncertain: 1 result MS golgi and nucleous and plasma membrane each; PPDB: targetP predicted cytosol; Predotar: elsewhere; WolfPsort: chlo: 4, cyto: 4, mito: 4, nucl: 1;  No signal peptide. Lit: cytosol and plasma membrane periphery by GFP [PMID:17485088]; Has a small intra membrane section by TMHMM analysis. (PMID:17485088)
  localisation of AT4G26270: SUBA: uncertain: 1 result MS golgi and nucleous each; PPDB: targetP predicted cytosol; Predotar: elsewhere; WolfPsort: cyto: 7, cysk: 4, nucl: 2. No signal peptide. Lit: cytosol by GFP [PMID:17485088] (PMID:17485088)
  localisation of AT4G32840: SUBA: uncertain: 1 result MS cytosol and plasma membrane each; PPDB: targetP predicted cytosol; Predotar: elsewhere; WolfPsort: cyto: 8, cysk: 4.5, cysk_plas: 3; No signal peptide. Lit: cytosol by GFP [PMID:17485088] (PMID:17485088)
  localisation of AT5G47810: SUBA: No data; PPDB: targetP predicted mito; Predotar: elsewhere; WolfPsort: mito: 9.5, chlo_mito: 7, chlo: 3.5; No signal peptide. Lit: cytosol by GFP [PMID:17485088]  (PMID:17485088)
Sugar-terminal-phosphatase (EC 3.1.3.9/ EC 3.1.3.58) [plastid, cytosol]
  genes: AT2G25870, AT2G38740
  H2O + alpha-D-Glucose 6-phosphate => Phosphate + alpha-D-Glucose
  references: PMID 17136424, PMID 23179445
  localisation of AT2G38740: PPDB: targetP cytosol; Predotar: elsewhere; WolfPsort: cyto: 10.5, cyto_E.R.: 6, chlo: 1, cysk: 1 (PMID:23179445)
  localisation of AT2G25870: SUBA: GFP and MS plastid; PPDB: curated location plastid; targetP mito; Predotar: mito and elsewhere; WolfPsort: chlo: 12, nucl: 1

PlantSEED subsystem: Glycolysis and Gluconeogenesis.
Class: Central Carbon
MetaCyc pathways covered: gluconeogenesis I; glycolysis I (from glucose 6-phosphate); glycolysis IV (plant cytosol); glycolysis II (from fructose 6-phosphate); glycerol-3-phosphate shuttle